A KEGG organism pathway
Organism: Gimesia benthica (Prokaryotes > Bacteria > Planctomycetota > Gimesia)
Derived from the reference map by orthology, which does not show that the pathway is active here.

[Reactions]
* (S)-2-Hydroxyglutarate => 2-Oxoglutarate. (S)-2-Hydroxyglutarate + Quinone <=> 2-Oxoglutarate + Hydroquinone (R12217, EC 1.1.5.13). Catalysed by (S)-2-hydroxyglutarate dehydrogenase: lhgO (F1728_23460).
* Acetoacetyl-CoA => Acetyl-CoA. 2 Acetyl-CoA <=> CoA + Acetoacetyl-CoA (R00238, EC 2.3.1.9). Catalysed by acetyl-CoA C-acetyltransferase: F1728_28130.
* L-2-Aminoadipate 6-semialdehyde <=> L-2-Aminoadipate (R13037). Catalysed by L-aminoadipate-semialdehyde dehydrogenase: F1728_07135.
* [Dihydrolipoyllysine-residue succinyltransferase] S-glutaryldihydrolipoyllysine => Glutaryl-CoA. Glutaryl-CoA + Enzyme N6-(dihydrolipoyl)lysine <=> CoA + [Dihydrolipoyllysine-residue succinyltransferase] S-glutaryldihydrolipoyllysine (R02571, EC 2.3.1.61). Catalysed by 2-oxoglutarate dehydrogenase E2 component (dihydrolipoamide succinyltransferase): odhB (F1728_22605).
* Enzyme N6-(dihydrolipoyl)lysine => Enzyme N6-(lipoyl)lysine. Enzyme N6-(dihydrolipoyl)lysine + NAD+ <=> Enzyme N6-(lipoyl)lysine + NADH + H+ (R07618, EC 1.8.1.4). Catalysed by dihydrolipoyl dehydrogenase: lpdA (F1728_22600), lpdA (F1728_28310).
* 4-Trimethylammoniobutanal => 4-Trimethylammoniobutanoate. 4-Trimethylammoniobutanal + NAD+ + H2O <=> 4-Trimethylammoniobutanoate + NADH + H+ (R03283, EC 1.2.1.3). Catalysed by aldehyde dehydrogenase (NAD+): F1728_26480, F1728_30185.

Name of this pathway: Lysine degradation - Gimesia benthica
KEGG pathway gim00310
Class: Metabolism > Amino acid metabolism
